Riboflavin biosynthesis in Simiduia aestuariiviva

Class: Cofactor biosynthesis. Proteins placed by automatic annotation (unreviewed entries).

Sub-pathway: 2-hydroxy-3-oxobutyl phosphate from D-ribulose 5-phosphate
Step 1 of 1: 3,4-dihydroxy-2-butanone-4-phosphate synthase (EC 4.1.99.12). Genes: ribB (FHS30_000220, A0A839UG69)
  D-ribulose 5-phosphate = (2S)-2-hydroxy-3-oxobutyl phosphate + formate + H(+) [RHEA:18457]

Sub-pathway: 5-amino-6-(D-ribitylamino)uracil from GTP
Step 1 of 4: GTP cyclohydrolase II (EC 3.5.4.25). Genes: ribA (FHS30_000226, A0A839UKB4)
  GTP + 4 H2O = 2,5-diamino-6-hydroxy-4-(5-phosphoribosylamino)-pyrimidine + formate + 2 phosphate + 3 H(+) [RHEA:23704]
Step 2 of 4: diaminohydroxyphosphoribosylaminopyrimidine deaminase (EC 3.5.4.26); 5-amino-6-(5-phosphoribosylamino)uracil reductase (EC 1.1.1.193). Genes: FHS30_000218 (A0A839UGN2)
  2,5-diamino-6-hydroxy-4-(5-phosphoribosylamino)-pyrimidine + H2O + H(+) = 5-amino-6-(5-phospho-D-ribosylamino)uracil + NH4(+) [RHEA:21868]
  5-amino-6-(5-phospho-D-ribitylamino)uracil + NADP(+) = 5-amino-6-(5-phospho-D-ribosylamino)uracil + NADPH + H(+) [RHEA:17845]

Sub-pathway: riboflavin from 2-hydroxy-3-oxobutyl phosphate and 5-amino-6-(D-ribitylamino)uracil
Step 1 of 2: 6,7-dimethyl-8-ribityllumazine synthase (EC 2.5.1.78). Genes: ribH (FHS30_000221, A0A839UNT5)
  (2S)-2-hydroxy-3-oxobutyl phosphate + 5-amino-6-(D-ribitylamino)uracil = 6,7-dimethyl-8-(1-D-ribityl)lumazine + phosphate + 2 H2O + H(+) [RHEA:26152]
